Pyruvate fermentation in Vibrio casei

Class: Fermentation. Proteins placed by automatic annotation (unreviewed entries).

Sub-pathway: formate from pyruvate
Step 1 of 1: formate C-acetyltransferase (EC 2.3.1.54). Genes: pflB (CIK83_07155, A0A368LNE1)
  formate + acetyl-CoA = pyruvate + CoA [RHEA:11844]
